Thiamine diphosphate biosynthesis in Hyphomonas jannaschiana VP2

Class: Cofactor biosynthesis. Proteins placed by automatic annotation (unreviewed entries).

Sub-pathway: thiamine phosphate from 4-amino-2-methyl-5-diphosphomethylpyrimidine and 4-methyl-5-(2-phosphoethyl)-thiazole
Step 1 of 1: thiamine phosphate synthase (EC 2.5.1.3). Genes: thiE (HJA_16694, A0A059F6X1)
  4-methyl-5-(2-phosphooxyethyl)-thiazole + 4-amino-2-methyl-5-(diphosphooxymethyl)pyrimidine + H(+) = thiamine phosphate + diphosphate [RHEA:22328]
  2-(2-carboxy-4-methylthiazol-5-yl)ethyl phosphate + 4-amino-2-methyl-5-(diphosphooxymethyl)pyrimidine + 2 H(+) = thiamine phosphate + CO2 + diphosphate [RHEA:47848]
  2-[(2R,5Z)-2-carboxy-4-methylthiazol-5(2H)-ylidene]ethyl phosphate + 4-amino-2-methyl-5-(diphosphooxymethyl)pyrimidine + 2 H(+) = thiamine phosphate + CO2 + diphosphate [RHEA:47844]

Sub-pathway: thiamine diphosphate from thiamine phosphate
Step 1 of 1: thiamine-phosphate kinase (EC 2.7.4.16). Genes: thiL (HJA_11684, A0A059FAL3)
  thiamine phosphate + ATP = thiamine diphosphate + ADP [RHEA:15913]

Not placed at a step:
Member: phosphomethylpyrimidine synthase (EC 4.1.99.17). Genes: thiC (HJA_16290, A0A059F6G3)
  5-amino-1-(5-phospho-beta-D-ribosyl)imidazole + S-adenosyl-L-methionine = 4-amino-2-methyl-5-(phosphooxymethyl)pyrimidine + CO + 5'-deoxyadenosine + formate + L-methionine + 3 H(+) [RHEA:24840]
Member: thiazole synthase (EC 2.8.1.10). Genes: thiG (HJA_11969, A0A059FAY7)
  [ThiS sulfur-carrier protein]-C-terminal-Gly-aminoethanethioate + 2-iminoacetate + 1-deoxy-D-xylulose 5-phosphate = [ThiS sulfur-carrier protein]-C-terminal Gly-Gly + 2-[(2R,5Z)-2-carboxy-4-methylthiazol-5(2H)-ylidene]ethyl phosphate + 2 H2O + H(+) [RHEA:26297]
Other members. Genes: HJA_17365 (A0A059F600)
